Pathway: Butanoate metabolism - Staphylococcus hominis
KEGG pathway shom00650
Organism: Staphylococcus hominis (Prokaryotes > Bacteria > Bacilli > Staphylococcus)
The steps and any description are KEGG's general ones. This genome's genes are matched to them by orthology.
Class: Metabolism > Carbohydrate metabolism

Reactions:
- Acetyl-CoA <=> Acetoacetyl-CoA. 2 Acetyl-CoA <=> CoA + Acetoacetyl-CoA (R00238, EC 2.3.1.9). Catalysed by acetyl-CoA C-acetyltransferase: EGX58_03315, EGX58_06155.
- Acetoacetyl-CoA + Acetyl-CoA => (S)-3-Hydroxy-3-methylglutaryl-CoA. (S)-3-Hydroxy-3-methylglutaryl-CoA + CoA <=> Acetyl-CoA + H2O + Acetoacetyl-CoA (R01978, EC 2.3.3.10). Catalysed by hydroxymethylglutaryl-CoA synthase: EGX58_06150.
- 4-Aminobutanoate <=> Succinate semialdehyde. 4-Aminobutanoate + 2-Oxoglutarate <=> Succinate semialdehyde + L-Glutamate (R01648, EC 2.6.1.19). Catalysed by 4-aminobutyrate aminotransferase: EGX58_05950.
- Propan-2-ol <=> Acetone. Propan-2-ol + NAD+ <=> Acetone + NADH + H+ (R10703, EC 1.1.1.-). Catalysed by alcohol dehydrogenase: EGX58_06200.
- Succinate <=> Fumarate. Quinone + Succinate <=> Hydroquinone + Fumarate (R02164, EC 1.3.5.1). Catalysed by succinate dehydrogenase flavoprotein subunit: sdhA (EGX58_01000); succinate dehydrogenase iron-sulfur subunit: sdhB (EGX58_00995); succinate dehydrogenase cytochrome b subunit: EGX58_01005.
- Pyruvate => (S)-2-Acetolactate. (S)-2-Acetolactate + CO2 <=> 2 Pyruvate (R00226, EC 2.2.1.6). Catalysed by acetolactate synthase I/II/III large subunit: alsS (EGX58_05960), ilvB (EGX58_08345); acetolactate synthase I/III small subunit: EGX58_08340.
- (S)-2-Acetolactate => (R)-Acetoin. (S)-2-Acetolactate <=> (R)-Acetoin + CO2 (R02948, EC 4.1.1.5). Catalysed by acetolactate decarboxylase: budA (EGX58_05965).
- (R)-Acetoin <=> (R,R)-Butane-2,3-diol. (R,R)-Butane-2,3-diol + NAD+ <=> (R)-Acetoin + NADH + H+ (R02946, EC 1.1.1.4). Catalysed by (R,R)-butanediol dehydrogenase / meso-butanediol dehydrogenase / diacetyl reductase: EGX58_06525; meso-butanediol dehydrogenase / (S,S)-butanediol dehydrogenase / diacetyl reductase: EGX58_05315.
- Diacetyl => (R)-Acetoin. (R)-Acetoin + NAD+ <=> Diacetyl + NADH + H+ (R02855, EC 1.1.1.303). Catalysed by (R,R)-butanediol dehydrogenase / meso-butanediol dehydrogenase / diacetyl reductase: EGX58_06525; meso-butanediol dehydrogenase / (S,S)-butanediol dehydrogenase / diacetyl reductase: EGX58_05315.
- Diacetyl => (S)-Acetoin. Diacetyl + NADH + H+ <=> (S)-Acetoin + NAD+ (R09078, EC 1.1.1.304). Catalysed by meso-butanediol dehydrogenase / (S,S)-butanediol dehydrogenase / diacetyl reductase: EGX58_05315.
- (S)-Acetoin <=> (S,S)-Butane-2,3-diol. (S,S)-Butane-2,3-diol + NAD+ <=> (S)-Acetoin + NADH + H+ (R03707, EC 1.1.1.76). Catalysed by meso-butanediol dehydrogenase / (S,S)-butanediol dehydrogenase / diacetyl reductase: EGX58_05315.
- Pyruvate => Acetyl-CoA. 2 Reduced ferredoxin + Acetyl-CoA + CO2 + 2 H+ <=> 2 Oxidized ferredoxin + Pyruvate + CoA (R01196, EC 1.2.7.11). Catalysed by 2-oxoglutarate/2-oxoacid ferredoxin oxidoreductase subunit alpha: EGX58_00340; 2-oxoglutarate/2-oxoacid ferredoxin oxidoreductase subunit beta: EGX58_00335.
- meso-2,3-Butanediol <=> (S)-Acetoin. meso-2,3-Butanediol + NAD+ <=> (S)-Acetoin + NADH + H+ (R10504, EC 1.1.1.-). Catalysed by (R,R)-butanediol dehydrogenase / meso-butanediol dehydrogenase / diacetyl reductase: EGX58_06525.
- meso-2,3-Butanediol <=> (R)-Acetoin. meso-2,3-Butanediol + NAD+ <=> (R)-Acetoin + NADH + H+ (R10505, EC 1.1.1.-). Catalysed by meso-butanediol dehydrogenase / (S,S)-butanediol dehydrogenase / diacetyl reductase: EGX58_05315.
